Methionine biosynthesis in Pukyongia salina RR4-38

Genome GCF_002966125.1 (Bacteroidota); 5 of 10 orthologous groups present.

- ThrA, Homoserine dehydrogenase (COG0460; EC 1.1.1.3): C5O00_RS08300 (WP_105216418.1, 812 aa), C5O00_RS08320 (WP_105217609.1, 379 aa)
  (1) L-homoserine + NAD(+) = L-aspartate 4-semialdehyde + NADH + H(+). (2) L-homoserine + NADP(+) = L-aspartate 4-semialdehyde + NADPH + H(+)
- MetC, Cystathionine gamma-synthase (COG0626; EC 2.5.1.48): C5O00_RS04530 (WP_105215332.1, 380 aa), C5O00_RS08315 (WP_105216421.1, 389 aa), C5O00_RS10905 (WP_105216882.1, 392 aa), C5O00_RS11150 (WP_105216927.1, 410 aa)
  O-succinyl-L-homoserine + L-cysteine = L,L-cystathionine + succinate + H(+)
- MetH1, Methionine synthase I (cobalamin-dependent), methyltransferase domain (COG0646; EC 2.1.1.13): C5O00_RS08335 (WP_105216424.1, 336 aa)
  (6S)-5-methyl-5,6,7,8-tetrahydrofolate + L-homocysteine = (6S)-5,6,7,8-tetrahydrofolate + L-methionine
- MetH2, Methionine synthase I, cobalamin-binding domain (COG1410; EC 2.1.1.13): C5O00_RS08340 (WP_105217610.1, 892 aa)
  (6S)-5-methyl-5,6,7,8-tetrahydrofolate + L-homocysteine = (6S)-5,6,7,8-tetrahydrofolate + L-methionine
- MetK, S-adenosylmethionine synthetase (COG0192; EC 2.5.1.6): C5O00_RS08290 (WP_105216416.1, 418 aa)
  L-methionine + ATP + H2O = S-adenosyl-L-methionine + phosphate + diphosphate
Not found in this genome: MetA (COG1897), MET2 (COG2021), MET17 (COG2873), MetE (COG0620), MetK2 (COG1812)
